Folate Metabolism in Magnetospirillum magneticum AMB 1
Subsystem of EMBL GEMs Magnetospirillum magneticum AMB 1, a genome-scale metabolic model of Magnetospirillum magneticum AMB 1. It holds 11 reactions and 7 genes.
The model file names no subsystems; reactions are grouped by the subsystem or pathway that their identifiers have in BiGG, VMH, KEGG or MetaCyc, so a group may be only a fragment of its pathway.

1. Glycolaldehyde dehydrogenase (GCALDD), EC 1.2.1.21
   Glycolaldehyde + H2O + NAD+ → Glycolate + 2 H+ + NADH  (cytosol)
   Genes: WP_011385953.1

2. Methylenetetrahydrofolate dehydrogenase (NADP) (MTHFD), EC 1.5.1.5
   5,10-Methylenetetrahydrofolate + NADP+ ⇌ 5,10-Methenyltetrahydrofolate + NADPH  (cytosol)
   Genes: WP_011386721.1

3. Methenyltetrahydrofolate cyclohydrolase (MTHFC), EC 3.5.4.9
   H2O + 5,10-Methenyltetrahydrofolate ⇌ 10-Formyltetrahydrofolate + H+  (cytosol)
   Genes: WP_011386721.1

4. Formyltetrahydrofolate deformylase (FTHFD), EC 3.5.1.10
   10-Formyltetrahydrofolate + H2O → Formate + H+ + 5,6,7,8-Tetrahydrofolate  (cytosol)
   Genes: WP_011385930.1

5. Tetrahydrofolate aminomethyltransferase (THFAT), EC 2.1.2.10
   H2O + 5,10-Methenyltetrahydrofolate → 5-Formyltetrahydrofolate + H+  (cytosol)
   Genes: WP_011384736.1

6. 5 formethyltetrahydrofolate cyclo ligase (FTHFCL), EC 6.3.3.2
   5-Formyltetrahydrofolate + ATP → ADP + 5,10-Methenyltetrahydrofolate + Phosphate  (cytosol)
   Genes: WP_043744849.1

7. 5-Formyltetrahydrofolate (GLUFT), EC 2.1.2.5
   5-Formyltetrahydrofolate + L-Glutamate + H+ → 5,6,7,8-Tetrahydrofolate + N-Formyl-L-glutamate  (cytosol)

8. 5,10-methylenetetrahydrofolate reductase (NADH) (MTHFR2), EC 1.5.1.20
   2 H+ + 5,10-Methylenetetrahydrofolate + NADH → 5-Methyltetrahydrofolate + NAD+  (cytosol)
   Genes: WP_043743215.1

9. 5,10-methylenetetrahydrofolate reductase (NADH) (MTHFR2_1), EC 1.5.1.20
   H+ + 5,10-Methylenetetrahydrofolate + NADH → 5-Methyltetrahydrofolate + NAD+  (cytosol)
   Genes: WP_043743215.1

10. Dihydrofolate reductase (DHFOR2)
   7,8-Dihydrofolate + NADP+ ⇌ NADPH + Folate  (cytosol)

11. Folate reductase (FOLR2), EC 1.5.1.3
   NADPH + Folate → 7,8-Dihydrofolate + NADP+  (cytosol)
   Genes: WP_043743651.1